Alpha-glycerophosphate cycle in Hyalomma excavatum

Class: Phospholipid metabolism. Proteins placed by automatic annotation (unreviewed entries).

Member: glycerol-3-phosphate dehydrogenase (NAD(+)) (EC 1.1.1.8). Genes: A0A131XE97
  sn-glycerol 3-phosphate + NAD(+) = dihydroxyacetone phosphate + NADH + H(+) [RHEA:11092]
